Urea cycle in Dissoconium aciculare CBS 342.82

Class: Nitrogen metabolism. Proteins placed by automatic annotation (unreviewed entries).

Sub-pathway: L-ornithine and urea from L-arginine
Step 1 of 1: arginase (EC 3.5.3.1). Genes: K489DRAFT_316988 (A0A6J3M8N1)
  L-arginine + H2O = urea + L-ornithine [RHEA:20569]
